Glycine, serine, alanine, and threonine metabolism in Verminephrobacter aporrectodeae subsp tuberculatae At4
Subsystem of EMBL GEMs Verminephrobacter aporrectodeae subsp tuberculatae At4, a genome-scale metabolic model of Verminephrobacter aporrectodeae subsp tuberculatae At4. It holds 3 reactions and 4 genes.
The model file names no subsystems; reactions are grouped by the subsystem or pathway that their identifiers have in BiGG, VMH, KEGG or MetaCyc, so a group may be only a fragment of its pathway.

reaction | equation | compartment | EC | gene rule | PMID
HSDx | L-Homoserine + NAD+ ⇌ L-Aspartate 4-semialdehyde + H+ + NADH | cytosol | 1.1.1.3 | WP_010106291.1 | -
THRA2i: L-allo-Threonine Aldolase | L-Allo-threonine → Acetaldehyde + Glycine | cytosol | 4.1.2.5 | WP_010105656.1 or WP_010106544.1 or WP_040893403.1 | -
THRAi: Threonine aldolase | L-Threonine → Acetaldehyde + Glycine | cytosol | 4.1.2.5 | WP_010105656.1 or WP_010106544.1 or WP_040893403.1 | -

Genes: WP_010106291.1, WP_010105656.1, WP_010106544.1, WP_040893403.1